Organism: Cajanus cajan

Inferred computationally, by protein orthology, from the curated rice pathway; names of forms and residue numbers follow that pathway's proteins.

Steps, following the curated links (steps without a link are placed after those that make their inputs):

Step 1: Conversion of allantoin to allantoate
H2O + allantoin [endoplasmic reticulum lumen] → allantoate [endoplasmic reticulum lumen]
Catalyst: Homologues of Allantoinase [endoplasmic reticulum lumen], allantoinase activity (EC 3.5.2.5)
Where:
  allantoate = allantoic acid
  Homologues of Allantoinase = any of C.cajan_16988, C.cajan_16989
Followed by: step 2

Step 2: Conversion of allantoate to ureidoglycine
H2O + allantoate [endoplasmic reticulum lumen] → S-ureidoglycine [endoplasmic reticulum lumen] + CO2 [endoplasmic reticulum lumen] + NH4+ [endoplasmic reticulum lumen]
Catalyst: C.cajan_24871 [endoplasmic reticulum lumen], allantoate deiminase activity (EC 3.5.3.9)
Where:
  S-ureidoglycine = (S)-2-ureidoglycine zwitterion
Followed by: step 3

Step 3: Conversion of ureidoglycine to ureidoglycolate
S-ureidoglycine [endoplasmic reticulum lumen] + H2O → S-(-)-Ureidoglycolate [endoplasmic reticulum lumen] + NH4+ [endoplasmic reticulum lumen]
Catalyst: C.cajan_27215 [endoplasmic reticulum lumen], ureidoglycine aminohydrolase activity (EC 3.5.3.26)
Where:
  S-(-)-Ureidoglycolate = (-)-ureidoglycolic acid
Followed by: step 4

Step 4: Conversion of ureidoglycolate to glyoxylate
H2O + S-(-)-Ureidoglycolate [endoplasmic reticulum lumen] → glyoxylate [endoplasmic reticulum lumen] + CO2 [endoplasmic reticulum lumen] + NH4+ [endoplasmic reticulum lumen]
Catalyst: C.cajan_11375 [endoplasmic reticulum lumen], ureidoglycolate hydrolase activity (EC 3.5.1.116)
Where:
  glyoxylate = glyoxylic acid
Followed by: step 5

Step 5: Conversion of glyoxylate to 2-hydroxy-3-oxopropanoic acid
glyoxylate → 2-hydroxy-3-oxopropanoic acid + CO2
Compartment: plastid stroma
Catalyst: Homologues of tartronate-semialdehyde synthase, tartronate-semialdehyde synthase activity (EC 4.1.1.47)
Where:
  Homologues of tartronate-semialdehyde synthase = any of C.cajan_31091, C.cajan_35125

Step 6: Conversion of glycerate to 3-phosphoglycerate
D-glycerate + ATP → ADP + 3PG
Compartment: plastid stroma
Catalyst: C.cajan_13336 [chloroplast], glycerate kinase activity (EC 2.7.1.31)
Where:
  D-glycerate = D-glyceric acid
  3PG = 3-phosphonato-D-glycerate(3-)

Participating genes (8): C.cajan_11375, C.cajan_13336, C.cajan_16988, C.cajan_16989, C.cajan_24871, C.cajan_27215, C.cajan_31091, C.cajan_35125

These steps make up the pathway: Allantoin degradation
Plant Reactome R-CCA-1119502; GO: allantoin catabolic process (GO:0000256)

Parent pathway: Amine and polyamine biosynthesis